(S)-3-hydroxy-3-methylglutaryl-CoA degradation in Pseudomonas cavernicola

Class: Metabolic intermediate metabolism. Proteins placed by automatic annotation (unreviewed entries).

Sub-pathway: acetoacetate from (S)-3-hydroxy-3-methylglutaryl-CoA
Step 1 of 1: hydroxymethylglutaryl-CoA lyase (EC 4.1.3.4). Genes: D3879_25685 (A0A418X9P5)
  (3S)-3-hydroxy-3-methylglutaryl-CoA = acetoacetate + acetyl-CoA [RHEA:24404]
